L-tryptophan biosynthesis in Kytococcus sedentarius DSM 20547

Class: Amino-acid biosynthesis. Proteins placed by automatic annotation (unreviewed entries).

Sub-pathway: L-tryptophan from chorismate
Step 2 of 5: anthranilate phosphoribosyltransferase (EC 2.4.2.18). Genes: trpD (Ksed_16170, C7NIC5)
  N-(5-phospho-beta-D-ribosyl)anthranilate + diphosphate = 5-phospho-alpha-D-ribose 1-diphosphate + anthranilate [RHEA:11768]
Step 4 of 5: indole-3-glycerol-phosphate synthase (EC 4.1.1.48). Genes: trpC (Ksed_12880, C7NHG3)
  1-(2-carboxyphenylamino)-1-deoxy-D-ribulose 5-phosphate + H(+) = (1S,2R)-1-C-(indol-3-yl)glycerol 3-phosphate + CO2 + H2O [RHEA:23476]
Step 5 of 5: tryptophan synthase (EC 4.2.1.20). Genes: trpB (Ksed_12890, C7NHG4), trpA (Ksed_12900, C7NHG5)
  (1S,2R)-1-C-(indol-3-yl)glycerol 3-phosphate + L-serine = D-glyceraldehyde 3-phosphate + L-tryptophan + H2O [RHEA:10532]
